Pathway: Two-component system - Methylocapsa sp. D3K7
KEGG pathway medk02020
Organism: Methylocapsa sp. D3K7 (Prokaryotes > Bacteria > Alphaproteobacteria > Methylocapsa)
Projected from a reference pathway through KEGG orthologs, so not all of it need apply to this organism.
Class: Environmental Information Processing > Signal transduction

Two-component signal transduction systems enable bacteria to sense, respond, and adapt to changes in their environment or in their intracellular state. Each two-component system consists of a sensor protein-histidine kinase (HK) and a response regulator (RR). In the prototypical two-component pathway, the sensor HK phosphorylates its own conserved His residue in response to a signal(s) in the environment. Subsequently, the phosphoryl group of HK is transferred onto a specific Asp residue on the RR. The activated RR can then effect changes in cellular physiology, often by regulating gene expression. Two-component pathways thus often enable cells to sense and respond to stimuli by inducing changes in transcription.

Interactions and regulation (reference wiring, genes placed by orthology):
* Key: -> activation, -| inhibition, => induced expression, =| repressed expression, --- binding, -+- dissociation, ..> indirect effect, -/- lost interaction, ... state change.
* Orthophosphate is linked to phoR (relation type not given)
* phoR -> phoB/QEV83_00250 [phoB] (phosphorylation)
* Potassium cation is linked to QEV83_10240 [envZ] (relation type not given)
* QEV83_10240 [envZ] -> QEV83_06790 [ompR]/QEV83_10235 [ompR] (phosphorylation)
* Potassium cation -> QEV83_03620 [kdpD]
* QEV83_03620 [kdpD] -> QEV83_03625 [kdpE] (phosphorylation)
* QEV83_03625 [kdpE] => kdpA; kdpB
* QEV83_09995 [glnD] -> QEV83_06770 [glnB]
* QEV83_06770 [glnB] -> QEV83_19175 [glnL]
* QEV83_19175 [glnL] -> ntrC (phosphorylation)
* ntrC => glnA/QEV83_06755 [glnA]
* Nitrogen is linked to QEV83_19175 [glnL] and QEV83_19225 [ntrY] (relation type not given)
* QEV83_19225 [ntrY] -> QEV83_19220 [ntrX] (phosphorylation)
* QEV83_19220 [ntrX] => nifA
* QEV83_09870 [chvG] -> QEV83_09865 [chvI] (phosphorylation)
* QEV83_13060 [divJ] -> QEV83_06745 [divK] (phosphorylation)
* QEV83_06745 [divK] -> QEV83_13235 [pleC]/QEV83_16700 [pleC]
* QEV83_06745 [divK] -| QEV83_18885 [cckA] (indirect effect)
* QEV83_18885 [cckA] -> QEV83_01940 [chpT] (phosphorylation)
* QEV83_01940 [chpT] -| QEV83_15990 [cpdR] (phosphorylation)
* QEV83_01940 [chpT] -> QEV83_12945 [ctrA] (phosphorylation)
* Oxygen is linked to QEV83_03685 [fixL] (relation type not given)
* QEV83_03685 [fixL] -> fixJ (phosphorylation)
* fixJ => nifA
* QEV83_07745 [regB] -> QEV83_07750 [regA] (phosphorylation)
* QEV83_07750 [regA] => QEV83_09675 [CYC]/QEV83_15115 [CYC]; nifA; petA; QEV83_07600 [CYTB]; QEV83_07605 [CYC1]; ccoN; ccoO; QEV83_06125 [ccoQ]; ccoP; QEV83_17655 [cydA]; cydB; cydX

Genes:
* phoR (QEV83_04040): phosphate regulon sensor histidine kinase PhoR [K07636; EC 2.7.13.3]
* QEV83_00250: winged helix-turn-helix domain-containing protein [K07657]
* phoB (QEV83_04070): phosphate regulon transcriptional regulator PhoB [K07657]
* pstS (QEV83_04045): phosphate ABC transporter substrate-binding protein PstS [K02040]
* QEV83_10240: ATP-binding protein [K07638; EC 2.7.13.3]
* QEV83_06790: response regulator [K07659]
* QEV83_10235: response regulator [K07659]
* QEV83_13215: Do family serine endopeptidase [K04771; EC 3.4.21.107]
* QEV83_16435: Do family serine endopeptidase [K04771; EC 3.4.21.107]
* QEV83_17575: MdtA/MuxA family multidrug efflux RND transporter periplasmic adaptor subunit [K07799]
* QEV83_17570: MdtB/MuxB family multidrug efflux RND transporter permease subunit [K07788]
* QEV83_17565: efflux RND transporter permease subunit [K07789]
* QEV83_06835: TolC family protein [K07796]
* QEV83_06840: efflux RND transporter periplasmic adaptor subunit [K07798]
* QEV83_06845: CusA/CzcA family heavy metal efflux RND transporter [K07787]
* QEV83_17930: flagellin [K02406]
* motA (QEV83_04605): flagellar motor stator protein MotA [K02556]
* QEV83_03620: sensor histidine kinase KdpD [K07646; EC 2.7.13.3]
* QEV83_03625: response regulator transcription factor [K07667]
* kdpA (QEV83_03605): potassium-transporting ATPase subunit KdpA [K01546]
* kdpB (QEV83_03610): potassium-transporting ATPase subunit KdpB [K01547; EC 7.2.2.6]
* QEV83_18010: COX15/CtaA family protein [K02259; EC 1.17.99.9]
* dnaA (QEV83_01845): chromosomal replication initiator protein DnaA [K02313]
* QEV83_09870: stimulus-sensing domain-containing protein [K14980; EC 2.7.13.3]
* QEV83_09865: response regulator transcription factor [K14981]
* QEV83_18745: CoA ester lyase [K01644; EC 4.1.3.34]
* QEV83_11760: triphosphoribosyl-dephospho-CoA synthase [K05966; EC 2.4.2.52]
* QEV83_04115: histidine kinase [K07675; EC 2.7.13.3]
* QEV83_08145: histidine kinase [K07675; EC 2.7.13.3]
* QEV83_04120: response regulator transcription factor [K07689]
* QEV83_09435: fatty acid desaturase [K10255; EC 1.14.19.23, 1.14.19.45]
* QEV83_09275: Flp family type IVb pilin [K02651]
* QEV83_09280: Flp family type IVb pilin [K02651]
* QEV83_09290: Flp family type IVb pilin [K02651]
* QEV83_12110: Flp family type IVb pilin [K02651]
* QEV83_12115: Flp family type IVb pilin [K02651]
* QEV83_12120: Flp family type IVb pilin [K02651]
* cpaB (QEV83_09265): Flp pilus assembly protein CpaB [K02279]
* cpaB (QEV83_16375): Flp pilus assembly protein CpaB [K02279]
* QEV83_09235: type II and III secretion system protein family protein [K02280]
* QEV83_16385: type II and III secretion system protein family protein [K02280]
* QEV83_09260: cellulose synthase operon protein YhjQ/BcsQ [K02282]
* QEV83_16395: CtpF protein [K02282]
* QEV83_09255: CpaF family protein [K02283; EC 7.4.2.8]
* QEV83_16400: CpaF family protein [K02283; EC 7.4.2.8]
* QEV83_09250: type II secretion system F family protein [K12510]
* QEV83_16405: type II secretion system F family protein [K12510]
* QEV83_09245: type II secretion system F family protein [K12511]
* QEV83_16410: type II secretion system F family protein [K12511]
* QEV83_09995: [protein-PII] uridylyltransferase [K00990; EC 2.7.7.59]
* QEV83_06770: P-II family nitrogen regulator [K04751]
* QEV83_19175: ATP-binding protein [K07708; EC 2.7.13.3]
* ntrC (QEV83_19180): nitrogen regulation protein NR(I) [K07712]
* QEV83_06755: glutamine synthetase beta-grasp domain-containing protein [K01915; EC 6.3.1.2]
* glnA (QEV83_06765): type I glutamate--ammonia ligase [K01915; EC 6.3.1.2]
* QEV83_19225: PAS domain-containing sensor histidine kinase [K13598; EC 2.7.13.3]
* QEV83_19220: sigma-54 dependent transcriptional regulator [K13599]
* nifA (QEV83_10745): nif-specific transcriptional activator NifA [K02584]
* QEV83_07640: acetyl-CoA C-acyltransferase [K00626; EC 2.3.1.9]
* QEV83_14750: acetyl-CoA C-acetyltransferase [K00626; EC 2.3.1.9]
* QEV83_17270: acetyl-CoA C-acetyltransferase [K00626; EC 2.3.1.9]
* rpoN (QEV83_15625): RNA polymerase factor sigma-54 [K03092]
* QEV83_05840: methyl-accepting chemotaxis protein [K03406]
* QEV83_15265: PAS domain-containing methyl-accepting chemotaxis protein [K03406]
* QEV83_13235: ATP-binding protein [K07716; EC 2.7.13.3]
* QEV83_16700: HAMP domain-containing sensor histidine kinase [K07716; EC 2.7.13.3]
* QEV83_13060: PAS domain-containing sensor histidine kinase [K11357; EC 2.7.13.3]
* QEV83_06745: response regulator [K11443]
* QEV83_18885: response regulator [K13587; EC 2.7.13.3]
* QEV83_01940: histidine phosphotransferase family protein [K13588]
* QEV83_12945: response regulator transcription factor [K13584]
* QEV83_15990: response regulator [K13589]
* QEV83_03685: PAS domain S-box protein [K14986; EC 2.7.13.3]
* fixJ (QEV83_03680): response regulator FixJ [K14987]
* QEV83_00320: Crp/Fnr family transcriptional regulator [K10914]
* QEV83_01215: Crp/Fnr family transcriptional regulator [K10914]
* QEV83_09835: Crp/Fnr family transcriptional regulator [K10914]
* glsA (QEV83_00340): glutaminase A [K01425; EC 3.5.1.2]
* QEV83_07745: ActS/PrrB/RegB family redox-sensitive histidine kinase [K15011; EC 2.7.13.3]
* QEV83_07750: ActR/PrrA/RegA family redox response regulator transcription factor [K15012]
* petA (QEV83_07595): ubiquinol-cytochrome c reductase iron-sulfur subunit [K00411; EC 7.1.1.8]
* QEV83_07600: cytochrome b N-terminal domain-containing protein [K00412]
* QEV83_07605: cytochrome c1 [K00413]
* QEV83_09675: cytochrome c family protein [K08738]
* QEV83_15115: cytochrome c family protein [K08738]
* ccoN (QEV83_06135): cytochrome-c oxidase, cbb3-type subunit I [K00404; EC 7.1.1.9]
* ccoO (QEV83_06130): cytochrome-c oxidase, cbb3-type subunit II [K00405]
* QEV83_06125: cbb3-type cytochrome c oxidase subunit 3 [K00407]
* ccoP (QEV83_06120): cytochrome-c oxidase, cbb3-type subunit III [K00406]
* QEV83_17655: cytochrome ubiquinol oxidase subunit I [K00425; EC 7.1.1.7]
* cydB (QEV83_17650): cytochrome d ubiquinol oxidase subunit II [K00426; EC 7.1.1.7]
* cydX (QEV83_17645): cytochrome bd-I oxidase subunit CydX [K00424; EC 7.1.1.7]
* QEV83_01020: TolC family protein [K12340]
* QEV83_07085: TolC family outer membrane protein [K12340]
* QEV83_05700: polysaccharide export protein [K01991]
* QEV83_15125: polysaccharide export protein [K01991]
* QEV83_18580: hypothetical protein [K25307; EC 3.1.3.48]

Compounds on the reference map, across all species:
Oxygen; Orthophosphate; L-Glutamate; D-Glucose; Manganese; Oxaloacetate; Zinc cation; Succinate; L-Aspartate; L-Glutamine; Copper; Nitrite; D-Glucose 6-phosphate; Fumarate; (S)-Malate; Citrate; Acetoacetate; CO; Potassium cation; Nitrate; Hydrogen; Nickel; Magnesium cation; Ubiquinone; Nitric oxide; L-Noradrenaline; Nitrogen; L-Adrenaline; Menaquinone; L-Fucose; Trimethylamine N-oxide; Bacitracin; Tetrathionate; (3R)-3-Hydroxydodecanoyl-[acyl-carrier protein]; 2-Demethylmenaquinone; Fe-enterobactin; Vancomycin; Lead; Polymyxin B; N-(3-(S)-Hydroxybutyryl)homoserine lactone; 3-Hydroxy-palmitic acid methyl ester; Ramoplanin A2; Colistin sulfate; Fe3+; AI-2; 3',5'-Cyclic diGMP; CAI-1; 12-Methyltetradecanoic acid; cis-11-Methyl-2-dodecenoic acid; AIP-1; CSP; AIP-2; AIP-3; AIP-4; AgrD1 peptide

Related pathways:
* Oxidative phosphorylation; Peptidoglycan biosynthesis; Nitrogen metabolism; Bacterial chemotaxis; Flagellar assembly; Bacterial secretion system
